Organism: Gouania willdenowi. Proteins placed by automatic annotation (unreviewed entries).

Member: tetrahydrofolate synthase (EC 6.3.2.17). Genes: ENSGWIG00000001499.1 (A0A8C5D806), fpgs (A0A8C5HUV7)
  (6S)-5,6,7,8-tetrahydrofolyl-(gamma-L-Glu)(n) + L-glutamate + ATP = (6S)-5,6,7,8-tetrahydrofolyl-(gamma-L-Glu)(n+1) + ADP + phosphate + H(+) [RHEA:10580]

Pathway: tetrahydrofolylpolyglutamate biosynthesis (cofactor biosynthesis) in Gouania willdenowi.
